# Photosynthesis > photophosphorylation > chlororespiration > NADH dehydrogenase-like (NDH) complex > assembly and maintenance > assembly factor (CRR6)

Organism: Cardamine hirsuta
Source: MapMan bin assignment (PLAZA 5.0)

Genes assigned to this bin (1):
- CARHR143300

Identifier: 1.1.8.1.6.5
Parent bin: Photosynthesis > photophosphorylation > chlororespiration > NADH dehydrogenase-like (NDH) complex > assembly and maintenance
